Phenylalanine, tyrosine and tryptophan biosynthesis in Bordetella flabilis
Subsystem of 463014.3 (emmamglass/ProbioticsAndWomensHealth), a genome-scale metabolic model of Bordetella flabilis. It holds 19 reactions and 37 genes.
The model file names no subsystems; reactions are grouped by the subsystem or pathway that their identifiers have in BiGG, VMH, KEGG or MetaCyc, so a group may be only a fragment of its pathway.
Identifiers like bfz:BAU07_08225 are KEGG genes, often of other species, which seem to stand in for this genome's matching genes.

1. Dahpsyn-Rxn.N (rxn38069_c), EC 2.5.1.54, 4.1.2.15
   Phosphoenolpyruvate + D-Erythrose4-phosphate + H2O -> Phosphate + DAHP  (cytosol)
   Genes: bfz:BAU07_08225 or bfz:BAU07_09470

2. 3-Dehydroquinate-Synthase-Rxn.D (rxn32559_c), EC 4.2.3.4
   DAHP -> Phosphate + 5-Dehydroquinate  (cytosol)
   Genes: bfz:BAU07_25475

3. 3-DEHYDROQUINATE-DEHYDRATASE-RXN (rxn30580_c), EC 4.2.1.10
   5-Dehydroquinate <-> 3-Dehydroshikimate + H2O  (cytosol)
   Genes: bfz:BAU07_22790 or puv:PUV_21100

4. Shikimate 5-Dehydrogenase (rxn27110_c), EC 1.1.1.25, 1.1.1.282
   Shikimate + NADP <-> NADPH + H+ + 3-Dehydroshikimate  (cytosol)
   Genes: bfz:BAU07_22845 or bfz:BAU07_10960 or puv:PUV_21100 or ptp:RCA23_c30470

5. L-Arogenate hydro-lyase (decarboxylating) (rxn19253_c), EC 4.2.1.51, 4.2.1.91
   Pretyrosine + H+ -> H2O + CO2 + L-Phenylalanine  (cytosol)
   Genes: mye:AB431_16090 or ncb:C0V82_24565 or rdp:RD2015_2469 or bfz:BAU07_08280 or fva:FV113G1_16900 or vff:VITFI_CDS2777 or cvi:CV_0224 or bfd:NCTC4823_02427 or bfz:BAU07_21640 or bbt:BBta_4123 or pru:PRU_0284 or apc:HIMB59_00000920 or bbay:A4V04_08065 or crz:D1345_09065

6. ATP:shikimate 3-phosphotransferase (rxn38710_c), EC 2.7.1.71
   ATP + Shikimate <-> ADP + H+ + 3-phosphoshikimate  (cytosol)
   Genes: bfz:BAU07_25480 or nao:Y958_01150 or dba:Dbac_1377

7. 3-Phosphoshikimate 1-Carboxyvinyltransferase (rxn33166_c), EC 2.5.1.19
   3-phosphoshikimate + Phosphoenolpyruvate -> 5-O--1-Carboxyvinyl-3-phosphoshikimate + Phosphate  (cytosol)
   Genes: bfz:BAU07_08295

8. Chorismate Synthase (rxn32460_c), EC 4.2.3.5
   5-O--1-Carboxyvinyl-3-phosphoshikimate -> Phosphate + Chorismate  (cytosol)
   Genes: bfz:BAU07_16845

9. Chorismate Mutase (rxn33299_c), EC 5.4.99.5
   Chorismate -> Prephenate  (cytosol)
   Genes: bfz:BAU07_08280

10. Prephenate Dehydrogenase (rxn33078_c), EC 1.3.1.12
   Prephenate + NAD -> NADH + CO2 + p-hydroxyphenylpyruvate  (cytosol)
   Genes: bfz:BAU07_08290

11. Prephenate Dehydratase (rxn33346_c), EC 4.2.1.51, 4.2.1.91
   H+ + Prephenate -> H2O + CO2 + Phenylpyruvate  (cytosol)
   Genes: mye:AB431_16090 or ncb:C0V82_24565 or rdp:RD2015_2469 or bfz:BAU07_08280 or fva:FV113G1_16900 or vff:VITFI_CDS2777 or cvi:CV_0224 or bfd:NCTC4823_02427 or bfz:BAU07_21640 or bbt:BBta_4123 or pru:PRU_0284 or apc:HIMB59_00000920 or bbay:A4V04_08065 or crz:D1345_09065

12. L-arogenate:2-oxoglutarate aminotransferase (rxn37694_c), EC 2.6.1.57, 2.6.1.78
   Oxaloacetate + Pretyrosine <-> L-Aspartate + Prephenate  (cytosol)
   Genes: bfz:BAU07_10120

13. ANS (rxn38043_c), EC 4.1.3.27
   L-Glutamine + Chorismate -> Pyruvate + L-Glutamate + H+ + Anthranilate  (cytosol)
   Genes: bfz:BAU07_24060 or bfz:BAU07_24065

14. ANPRT (rxn38274_c), EC 2.4.2.18
   Anthranilate + PRPP -> N-5-phosphoribosyl-anthranilate + PPi + H+  (cytosol)
   Genes: daa:AKL17_1428 or bfz:BAU07_24070

15. Pra Isomerase (rxn28082_c), EC 5.3.1.24
   N-5-phosphoribosyl-anthranilate <-> 1-(2-carboxyphenylamino)-1-deoxyribulose 5-phosphate  (cytosol)
   Genes: bfz:BAU07_16805

16. 1-(2-Carboxyphenylamino)-1-deoxy-D-ribulose-5-phosphate (rxn33706_c), EC 4.1.1.48
   1-(2-carboxyphenylamino)-1-deoxyribulose 5-phosphate + H+ -> H2O + CO2 + Indoleglycerol phosphate  (cytosol)
   Genes: bfz:BAU07_24075

17. (1S,2R)-1-C-(Indol-3-Yl)Glycerol 3-Phosphate D-Glyceraldehyde-3-Phosphate-Lyase (rxn33281_c), EC 4.1.2.8, 4.2.1.20
   Indoleglycerol phosphate <-> indol + Glyceraldehyde3-phosphate  (cytosol)
   Genes: bfz:BAU07_18330 or bfz:BAU07_18325

18. L-Serine hydro-lyase (adding indoleglycerol-phosphate) (rxn30979_c), EC 4.2.1.122, 4.2.1.20
   L-Serine + indol -> H2O + L-Tryptophan  (cytosol)
   Genes: bfz:BAU07_18330 or bfz:BAU07_18325

19. Chorismate Pyruvate-Lyase (Amino-Accepting; Anthranilate-Forming) (rxn32242_c), EC 4.1.3.27
   NH3 + Chorismate -> H2O + Pyruvate + H+ + Anthranilate  (cytosol)
   Genes: bfz:BAU07_24060 or bfz:BAU07_24065

Genes: bfz:BAU07_08225, bfz:BAU07_09470, bfz:BAU07_08290, mye:AB431_16090, ncb:C0V82_24565, rdp:RD2015_2469, bfz:BAU07_08280, fva:FV113G1_16900, vff:VITFI_CDS2777, cvi:CV_0224, bfd:NCTC4823_02427, bfz:BAU07_21640, bbt:BBta_4123, pru:PRU_0284, apc:HIMB59_00000920, bbay:A4V04_08065, crz:D1345_09065, bfz:BAU07_08295, bfz:BAU07_24060, bfz:BAU07_24065, bfz:BAU07_22790, puv:PUV_21100, bfz:BAU07_22845, bfz:BAU07_10960, ptp:RCA23_c30470, daa:AKL17_1428, bfz:BAU07_24070, bfz:BAU07_25480, nao:Y958_01150, dba:Dbac_1377, bfz:BAU07_18330, bfz:BAU07_18325, bfz:BAU07_24075, bfz:BAU07_16805, bfz:BAU07_25475, bfz:BAU07_16845, bfz:BAU07_10120